One subsystem of EMBL GEMs Apibacter mensalis R 53146, a genome-scale metabolic model of Apibacter mensalis R 53146: 16 reactions and 22 genes.
The model file names no subsystems; reactions are grouped by the subsystem or pathway that their identifiers have in BiGG, VMH, KEGG or MetaCyc, so a group may be only a fragment of its pathway.

1. Alcohol dehydrogenase (ethanol, NADP), EC 1.1.1.1, 1.1.1.184, 1.1.1.2
   Ethanol + NADP+ <-> Acetaldehyde + H+ + NADPH  (cytosol)
   Genes: WP_055425671.1

2. Enolase, EC 4.2.1.11
   D-Glycerate 2-phosphate <-> H2O + Phosphoenolpyruvate  (cytosol)
   Genes: WP_055426121.1

3. Pyruvate kinase, EC 2.7.1.40
   ADP + H+ + Phosphoenolpyruvate -> ATP + Pyruvate  (cytosol)
   Genes: WP_055424985.1 or WP_055424988.1

4. Glucose-6-phosphate phosphatase, EC 3.1.3.9
   D-Glucose 6-phosphate + H2O -> D-Glucose + Phosphate  (cytosol)
   Genes: WP_055426101.1

5. Glycine-cleavage complex, EC 1.8.1.4
   NAD+ + Dihydrolipolprotein -> H+ + NADH + Lipoylprotein  (cytosol)
   Genes: WP_055425289.1

6. Glucose-6-phosphate isomerase, EC 5.3.1.9
   D-Glucose 6-phosphate <-> D-Fructose 6-phosphate  (cytosol)
   Genes: WP_055424899.1

7. Phosphofructokinase, EC 2.7.1.11
   ATP + D-Fructose 6-phosphate -> ADP + D-Fructose 1,6-bisphosphate + H+  (cytosol)
   Genes: WP_055425701.1

8. Fructose-bisphosphate aldolase, EC 4.1.2.13
   D-Fructose 1,6-bisphosphate <-> Dihydroxyacetone phosphate + Glyceraldehyde 3-phosphate  (cytosol)
   Genes: WP_055425050.1 or WP_055425430.1

9. Triose-phosphate isomerase, EC 5.3.1.1
   Dihydroxyacetone phosphate <-> Glyceraldehyde 3-phosphate  (cytosol)
   Genes: WP_055425552.1 or WP_055425939.1

10. Glyceraldehyde-3-phosphate dehydrogenase, EC 1.2.1.59
   Glyceraldehyde 3-phosphate + NAD+ + Phosphate <-> 3-Phospho-D-glyceroyl phosphate + H+ + NADH  (cytosol)
   Genes: WP_055425700.1

11. Phosphoglycerate kinase, EC 2.7.2.3
   3-Phospho-D-glycerate + ATP <-> 3-Phospho-D-glyceroyl phosphate + ADP  (cytosol)
   Genes: WP_055425552.1

12. Fructose-bisphosphatase, EC 3.1.3.11
   D-Fructose 1,6-bisphosphate + H2O -> D-Fructose 6-phosphate + Phosphate  (cytosol)
   Genes: WP_055425549.1

13. Phosphoglycerate mutase, EC 5.4.2.12
   D-Glycerate 2-phosphate <-> 3-Phospho-D-glycerate  (cytosol)
   Genes: WP_055424642.1 or WP_055424893.1 or WP_055425740.1 or WP_055425905.1 or WP_055426075.1

14. Glycogen phosphorylase
   Glycogen + Phosphate -> D-Glucose 1-phosphate  (cytosol)

15. Glucose-1-phosphate adenylyltransferase, EC 2.7.7.27
   ATP + D-Glucose 1-phosphate + H+ -> ADPglucose + Diphosphate  (cytosol)
   Genes: WP_055425821.1

16. Glycogen synthase (ADPGlc), EC 2.4.1.21
   ADPglucose -> ADP + Glycogen + H+  (cytosol)
   Genes: WP_055425686.1 or WP_055425743.1

Subsystem: Glycolysis / Gluconeogenesis